RNA biosynthesis > transcriptional regulation > transcriptional co-activator (BET/GTE)
Malus domestica, MapMan bin assignment (PLAZA 5.0)

Identifier: 15.5.52
Parent bin: RNA biosynthesis > transcriptional regulation

Genes assigned to this bin (20):
MD01G1111300 MD03G1240000 MD05G1049900 MD05G1292900 MD06G1147900 MD07G1307600 MD08G1172000 MD09G1016100 MD09G1193700 MD09G1193800 MD09G1240500 MD10G1057000 MD10G1224000 MD10G1268800 MD11G1259300 MD12G1128700 MD13G1214300 MD14G1162200 MD17G1016600 MD17G1233300
